Organism: Amborella trichopoda
Source: MapMan bin assignment (PLAZA 5.0)

Genes assigned to this bin (1):
- ATR0691G041

MapMan bin: External stimuli response > symbiont > lipid biosynthesis > palmitoyl-ACP thioesterase (FatM)
Identifier: 26.10.3.1
Parent bin: External stimuli response > symbiont > lipid biosynthesis
